EIF5A hypusination in Smittium angustum

Class: Protein modification. Proteins placed by automatic annotation (unreviewed entries).

Member: deoxyhypusine monooxygenase (EC 1.14.99.29). Genes: LIA1 (BB558_001253, A0A2U1JCC4)
  [eIF5A protein]-deoxyhypusine + AH2 + O2 = [eIF5A protein]-hypusine + A + H2O [RHEA:14101]
